A KEGG organism pathway
Organism: Amycolatopsis methanolica (Prokaryotes > Bacteria > Actinomycetota > Amycolatopsis)
Derived from the reference map by orthology, which does not show that the pathway is active here.

[Reactions]
2-Furoate => 2-Furoyl-CoA. ATP + 2-Furoate + CoA <=> AMP + Diphosphate + 2-Furoyl-CoA (R02986, EC 6.2.1.31). Catalysed by 2-furoate---CoA ligase: AMETH_3078.
2-Furoyl-CoA => S-(5-Hydroxy-2-furoyl)-CoA. 2-Furoyl-CoA + Acceptor + H2O <=> S-(5-Hydroxy-2-furoyl)-CoA + Reduced acceptor (R02987, EC 1.3.99.8). Catalysed by 2-furoyl-CoA dehydrogenase large subunit: AMETH_3079; 2-furoyl-CoA dehydrogenase FAD binding subunit: cutM (AMETH_3081).
2-Oxoglutaryl-CoA => 2-Oxoglutarate. 2-Oxoglutaryl-CoA + H2O <=> 2-Oxoglutarate + CoA (R10210). Catalysed by 2-oxoglutaroyl-CoA hydrolase: paaG (AMETH_3080).

The pathway described above: Furfural degradation - Amycolatopsis methanolica
KEGG pathway amq00365
Class: Metabolism > Xenobiotics biodegradation and metabolism
